Nitrate reduction (assimilation) in Streptomyces parvus

Class: Nitrogen metabolism. Proteins placed by automatic annotation (unreviewed entries).

Member: assimilatory sulfite reductase (ferredoxin) (EC 1.8.7.1). Genes: nirB (FY004_25645, A0A5D4IMX3)
  hydrogen sulfide + 6 oxidized [2Fe-2S]-[ferredoxin] + 3 H2O = sulfite + 6 reduced [2Fe-2S]-[ferredoxin] + 7 H(+) [RHEA:23132]
